Organism: Oryza alta
Source: MapMan bin assignment (PLAZA 5.0)

Subunit alpha (4):
GWHGAZTO001661, GWHGAZTO023235, GWHGAZTO027415, GWHGAZTO077294

Subunit beta (4):
GWHGAZTO026377, GWHGAZTO029970, GWHGAZTO076293, GWHGAZTO079649

MapMan bin: Amino acid metabolism > biosynthesis > shikimate family > tryptophan > anthranilate synthase heterodimer
Identifier: 4.1.5.3.1
Parent bin: Amino acid metabolism > biosynthesis > shikimate family > tryptophan
Child terms with annotated genes: Amino acid metabolism > biosynthesis > shikimate family > tryptophan > anthranilate synthase heterodimer > subunit alpha (4); Amino acid metabolism > biosynthesis > shikimate family > tryptophan > anthranilate synthase heterodimer > subunit beta (4)
